# Acarbose and validamycin biosynthesis - Clostridium sp. AWRP
KEGG pathway clos00525
Organism: Clostridium sp. AWRP (Prokaryotes > Bacteria > Clostridia > Clostridium)
Derived from the reference map by orthology, which does not show that the pathway is active here.
Class: Metabolism > Biosynthesis of other secondary metabolites

## Reactions
- D-Glucose 1-phosphate => dTDP-glucose. dTTP + D-Glucose 1-phosphate <=> Diphosphate + dTDP-glucose (R02328, EC 2.7.7.24). Catalysed by glucose-1-phosphate thymidylyltransferase: rfbA (DMR38_02465).
- dTDP-glucose => dTDP-4-oxo-6-deoxy-D-glucose. dTDP-glucose <=> dTDP-4-oxo-6-deoxy-D-glucose + H2O (R06513, EC 4.2.1.46). Catalysed by dTDP-glucose 4,6-dehydratase: rfbB (DMR38_02460).
